2-deoxy-D-ribose 1-phosphate degradation in Breznakiella homolactica

Class: Carbohydrate degradation. Proteins placed by automatic annotation (unreviewed entries).

Sub-pathway: D-glyceraldehyde 3-phosphate and acetaldehyde from 2-deoxy-alpha-D-ribose 1-phosphate
Step 2 of 2: deoxyribose-phosphate aldolase (EC 4.1.2.4). Genes: deoC (JFL75_07950, A0A7T7XQX2), deoC (JFL75_09065, A0A7T7XRE2)
  2-deoxy-D-ribose 5-phosphate = D-glyceraldehyde 3-phosphate + acetaldehyde [RHEA:12821]
